mRNA surveillance pathway - Spathaspora passalidarum
KEGG pathway spaa03015
Organism: Spathaspora passalidarum (Eukaryotes > Fungi > Ascomycetes > Pichiomycetes)
Projected from a reference pathway through KEGG orthologs, so not all of it need apply to this organism.
Class: Genetic Information Processing > Translation

Interactions and regulation (reference wiring, genes placed by orthology):
  SPAPADRAFT_52107 [NCBP1] binds SPAPADRAFT_131749 [NCBP2].
  SPAPADRAFT_141490 [CLP1] binds SPAPADRAFT_63257 [PCF11]/SPAPADRAFT_50253 [PCF11].
  The complex of SPAPADRAFT_52228 [FIP1L1] + SPAPADRAFT_66091 [CPSF3] + SPAPADRAFT_67601 [CPSF2] + SPAPADRAFT_131396 [CPSF1] + SPAPADRAFT_55266 [CPSF4] binds the complex of SPAPADRAFT_131444 [PFS2] + SPAPADRAFT_58412 [WDR82] + SPAPADRAFT_62630 [MPE1] + SPAPADRAFT_63430 [PPP1C]/SPAPADRAFT_48993 [PPP1C]/SPAPADRAFT_59387 [PPP1C] + SPAPADRAFT_59752 [SSU72].
  SPAPADRAFT_59687 [NXF] binds SPAPADRAFT_54731 [MTR2].
  SPAPADRAFT_57621 [SYMPK] binds the complex of SPAPADRAFT_58025 [CSTF2]/SPAPADRAFT_59184 [CSTF2] + SPAPADRAFT_151132 [CSTF3].
  SPAPADRAFT_154438 [MSI] binds SPAPADRAFT_58066 [PABPC].
  SPAPADRAFT_60656 [ETF1] binds the complex of SPAPADRAFT_71334 [UPF2] + SPAPADRAFT_52205 [UPF3].
  The complex of SPAPADRAFT_71334 [UPF2] + SPAPADRAFT_52205 [UPF3] binds SPAPADRAFT_60161 [ERF3].
  SPAPADRAFT_60161 [ERF3] binds SPAPADRAFT_58066 [PABPC].
  SPAPADRAFT_63549 [HBS1] binds SPAPADRAFT_59775 [PELO].

Genes:
  SPAPADRAFT_52107: hypothetical protein [K12882]
  SPAPADRAFT_131749: hypothetical protein [K12883]
  SPAPADRAFT_52205: hypothetical protein [K14328]
  SPAPADRAFT_53612: ATP-dependent RNA helicase [K13025; EC 5.6.2.7]
  SPAPADRAFT_62216: hypothetical protein [K12881]
  SPAPADRAFT_61389: hypothetical protein [K12881]
  SPAPADRAFT_140222: hypothetical protein [K18655; EC 5.6.2.7]
  SPAPADRAFT_137172: hypothetical protein [K18723]
  SPAPADRAFT_59687: hypothetical protein [K14284]
  SPAPADRAFT_54731: mRNA transport regulator MTR2 [K14543]
  SPAPADRAFT_62538: hypothetical protein [K12812; EC 5.6.2.7]
  SPAPADRAFT_61131: hypothetical protein [K13171]
  SPAPADRAFT_155616: hypothetical protein [K00565; EC 2.1.1.56]
  SPAPADRAFT_144523: hypothetical protein [K14396]
  SPAPADRAFT_60154: hypothetical protein [K14396]
  SPAPADRAFT_61105: Poly(A) polymerase PAPalpha [K14376; EC 2.7.7.19]
  SPAPADRAFT_141490: hypothetical protein [K14399; EC 2.7.1.78]
  SPAPADRAFT_63257: hypothetical protein [K14400]
  SPAPADRAFT_50253: hypothetical protein [K14400]
  SPAPADRAFT_131396: pre-mRNA 3'-end processing factor CF II [K14401]
  SPAPADRAFT_67601: hypothetical protein [K14402]
  SPAPADRAFT_66091: hypothetical protein [K14403; EC 3.1.27.-]
  SPAPADRAFT_55266: hypothetical protein [K14404]
  SPAPADRAFT_52228: hypothetical protein [K14405]
  SPAPADRAFT_62630: hypothetical protein [K15541]
  SPAPADRAFT_131444: polyadenylation factor I subunit 2 [K15542]
  SPAPADRAFT_58412: member of Set1p complex, histone methyl transferase [K14962]
  SPAPADRAFT_63430: hypothetical protein [K06269; EC 3.1.3.16]
  SPAPADRAFT_48993: protein phosphatase type I [K06269; EC 3.1.3.16]
  SPAPADRAFT_59387: hypothetical protein [K06269; EC 3.1.3.16]
  SPAPADRAFT_59752: end formation complex subunit [K15544; EC 3.1.3.16]
  SPAPADRAFT_58025: hypothetical protein [K14407]
  SPAPADRAFT_59184: hypothetical protein [K14407]
  SPAPADRAFT_151132: hypothetical protein [K14408]
  SPAPADRAFT_57621: hypothetical protein [K06100]
  SPAPADRAFT_154438: hypothetical protein [K14411]
  SPAPADRAFT_58066: hypothetical protein [K13126]
  SPAPADRAFT_60656: hypothetical protein [K03265]
  SPAPADRAFT_60161: hypothetical protein [K03267]
  SPAPADRAFT_71334: hypothetical protein [K14327]
  SPAPADRAFT_154183: hypothetical protein [K04382; EC 3.1.3.16]
  SPAPADRAFT_62392: hypothetical protein [K03456]
  SPAPADRAFT_137831: protein phosphatase PP2A regulatory subunit B [K04354]
  SPAPADRAFT_150740: hypothetical protein [K11584]
  SPAPADRAFT_63549: hypothetical protein [K14416]
  SPAPADRAFT_59775: hypothetical protein [K06965]
